A KEGG organism pathway
Organism: Hylobates moloch (silvery gibbon) (Eukaryotes > Animals > Mammals > Primates)
Derived from the reference map by orthology, which does not show that the pathway is active here.

## Interactions and regulation (reference wiring, genes placed by orthology)
  TLR3 activates TICAM1/116457855 [TRIF].
  TICAM1/116457855 [TRIF] activates TRAF3.
  TRAF3 activates the complex of TBK1 + IKBKE.
  The complex of TBK1 + IKBKE activates IRF7 and IRF3 by phosphorylation.
  IRF7 indirectly activates IRF7 and the complex of IRF7 + IRF3.
  IRF7 induces expression of 116458330 [IFNA] group (116458330 [IFNA], 116458331 [IFNA], 116458332 [IFNA], 116458527 [IFNA], 116458611 [IFNA], 116458660 [IFNA]).
  The complex of IRF7 + IRF3 activates EP300/CREBBP.
  EP300/CREBBP induces expression of IFNB1.
  IRF3 indirectly activates IRF3.
  IRF3 activates EP300/CREBBP.
  IFNB1 group (IFNB1, 116458330 [IFNA], 116458331 [IFNA], 116458332 [IFNA], 116458527 [IFNA], 116458611 [IFNA], 116458660 [IFNA]) activates IFNAR1/IFNAR2.
  IFNAR1/IFNAR2 activates JAK1 and TYK2.
  JAK1 activates the complex of STAT2 + STAT1.
  The complex of STAT2 + STAT1 binds IRF9.
  IRF9 induces expression of IRF7 and 116484273 [EIF2AK2].
  TYK2 activates the complex of STAT2 + STAT1.
  FAS activates FADD.
  FADD activates CASP8.
  CASP8 activates BID.
  BID activates BAX and BAK1/116813623 [BAK].
  BAK1/116813623 [BAK] indirectly activates 116476907 [CYC] group (116476907 [CYC], 116809676 [CYC], 116811446 [CYC], 116471160 [CYC], 116812987 [CYC]).
  116476907 [CYC] group indirectly activates BAX.
  116476907 [CYC] group activates CASP9.
  CASP9 activates CASP3.
  MAPK12 group (MAPK12, MAPK11, MAPK14, MAPK13) binds MAP2K6 and MAPKAPK2.
  MAPKAPK2 inhibits ZFP36 by phosphorylation.
  ZFP36 indirectly activates IL6 and CSF2.
  MAP2K6 binds MAPKAPK2.
  MAPK12 group activates MAPKAPK2 by phosphorylation.
  TRADD activates TRAF2.
  TRAF2 activates CHUK/IKBKB/IKBKG.
  CHUK/IKBKB/IKBKG phosphorylates NFKBIA.
  NFKB1/RELA dissociates from NFKBIA.
  The complex of ATG14 + PIK3C3 + BECN1/BECN2 activates MAP1LC3B group (MAP1LC3B, MAP1LC3A, MAP1LC3C, 116459062 [MAP1LC], 116479655 [MAP1LC]).
  ATG3 activates MAP1LC3B group.
  TP53 induces expression of CDKN1A.
  CDKN1A inhibits CDK4/CDK6.
  CDK4/CDK6 phosphorylates RB1.
  RB1 dissociates from E2F1/E2F2/E2F3.
  GNB1 group (GNB1, GNB3, GNB5, GNG2, GNG3, GNG4, GNG5, GNG5B, GNG7, GNG8, GNG10, GNG11, GNG12, GNG13, GNGT1, GNGT2, 116463853 [GNB2], 116463857 [GNB2], 116476763 [GNG5], 116457866 [GNG5], 116477213 [GNG5]) activates PIK3CG/PIK3R5/PIK3R6 and HRAS/KRAS/NRAS.
  HRAS/KRAS/NRAS activates RAF1.
  RAF1 activates MAP2K1/MAP2K2/116814342 [MAP2K2] by phosphorylation.
  MAP2K1/MAP2K2/116814342 [MAP2K2] activates MAPK1/MAPK3 by phosphorylation.
  MAPK1/MAPK3 activates HIF1A and FOS/JUN by phosphorylation.
  HIF1A induces expression of VEGFA, CXCL1/116466971 [CXCL1_2_3]/116475080 [CXCL1_2_3] and FGF2.
  FOS/JUN induces expression of PDGFB, VEGFA, ANGPT2, CXCL1/116466971 [CXCL1_2_3]/116475080 [CXCL1_2_3] and FGF2.
  PIK3CG/PIK3R5/PIK3R6 indirectly activates PREX1.
  PREX1 activates RAC1/116480287 [RAC1].
  RAC1/116480287 [RAC1] indirectly activates MAPK8/MAPK9/MAPK10.
  MAPK8/MAPK9/MAPK10 activates NFKB1/RELA.
  NFKB1/RELA induces expression of IL6, CXCL8, CXCL1/116466971 [CXCL1_2_3]/116475080 [CXCL1_2_3] and FGF2.
  SYK activates HRAS/KRAS/NRAS, PIK3CB group (PIK3CB, PIK3CD, PIK3CA, PIK3R2, PIK3R1, PIK3R3) and PLCG2.
  PIK3CB group activates Phosphatidylinositol-3,4,5-trisphosphate.
  Phosphatidylinositol-3,4,5-trisphosphate activates AKT3/AKT1/AKT2.
  AKT3/AKT1/AKT2 indirectly activates MTOR.
  AKT3/AKT1/AKT2 activates CHUK/IKBKB/IKBKG by phosphorylation.
  NFKBIA dissociates from NFKB1/RELA.
  PLCG2 activates D-myo-Inositol 1,4,5-trisphosphate and Diacylglycerol.
  D-myo-Inositol 1,4,5-trisphosphate activates ITPR1/ITPR2/ITPR3.
  ITPR1/ITPR2/ITPR3 activates Calcium cation.
  Calcium cation activates CALM1 group (CALM1, CALM3, CALML4, CALML6, CALM2, CALML5, CALML3, 116467516 [CALM], 116466871 [CALM]).
  CALM1 group binds PPP3CA group (PPP3CA, PPP3CB, PPP3CC, PPP3R1, PPP3R2).
  PPP3CA group activates NFATC1 group (NFATC1, NFATC2, NFATC3, NFATC4) by dephosphorylation.
  NFATC1 group induces expression of RCAN1, CXCL1/116466971 [CXCL1_2_3]/116475080 [CXCL1_2_3] and FGF2.
  PLCG1 activates D-myo-Inositol 1,4,5-trisphosphate and Diacylglycerol.
  MAP2K4/MAP2K7 activates MAPK8/MAPK9/MAPK10.
  MAPK8/MAPK9/MAPK10 activates FOS/JUN by phosphorylation.
  IL6ST activates JAK2.
  JAK2 activates STAT3.
  GSK3B inhibits CTNNB1 by phosphorylation.
  CTNNB1 activates TCF7 group (TCF7, TCF7L1, TCF7L2, LEF1).
  TCF7 group induces expression of JUN, CREB1, CCND1 and MYC.

## Genes
  C3 (116478338): complement C3 [K03990]
  TLR3 (116466084): toll-like receptor 3 isoform X1 [K05401]
  116457855: toll-like receptor adapter molecule 1 [K05842]
  TICAM1 (116483533): TIR domain-containing adapter molecule 1 [K05842]
  TRAF3 (116485188): TNF receptor-associated factor 3 isoform X1 [K03174]
  IKBKE (116457541): inhibitor of nuclear factor kappa-B kinase subunit epsilon [K07211; EC 2.7.11.10]
  TBK1 (116480802): serine/threonine-protein kinase TBK1 isoform X2 [K05410; EC 2.7.11.10]
  IRF7 (116466580): interferon regulatory factor 7 isoform X1 [K09447]
  116458330: interferon alpha [K05414]
  116458331: interferon alpha [K05414]
  116458332: interferon alpha [K05414]
  116458527: interferon alpha [K05414]
  116458611: interferon alpha [K05414]
  116458660: interferon alpha [K05414]
  IRF3 (116478197): interferon regulatory factor 3 isoform X1 [K05411]
  EP300 (116458301): histone acetyltransferase p300 [K04498; EC 2.3.1.48]
  CREBBP (116462715): CREB-binding protein isoform X1 [K04498; EC 2.3.1.48]
  IFNB1 (116458843): interferon beta [K05415]
  IFNAR1 (116481707): interferon alpha/beta receptor 1 [K05130]
  IFNAR2 (116482629): interferon alpha/beta receptor 2 isoform X1 [K05131]
  JAK1 (116457829): tyrosine-protein kinase JAK1 isoform X1 [K11217; EC 2.7.10.2]
  TYK2 (116478444): non-receptor tyrosine-protein kinase TYK2 isoform X1 [K11219; EC 2.7.10.2]
  STAT1 (116810529): signal transducer and activator of transcription 1-alpha/beta [K11220]
  STAT2 (116480910): signal transducer and activator of transcription 2 isoform X1 [K11221]
  IRF9 (116484959): interferon regulatory factor 9 [K04693]
  116484273: interferon-induced, double-stranded RNA-activated protein kinase [K16195; EC 2.7.11.1]
  MAPK12 (116458518): mitogen-activated protein kinase 12 isoform X2 [K04441; EC 2.7.11.24]
  MAPK11 (116458519): mitogen-activated protein kinase 11 isoform X1 [K04441; EC 2.7.11.24]
  MAPK14 (116459642): mitogen-activated protein kinase 14 isoform X1 [K04441; EC 2.7.11.24]
  MAPK13 (116459649): mitogen-activated protein kinase 13 [K04441; EC 2.7.11.24]
  MAPKAPK2 (116457332): MAP kinase-activated protein kinase 2 isoform X2 [K04443; EC 2.7.11.1]
  MAP2K6 (116483711): dual specificity mitogen-activated protein kinase kinase 6 isoform X1 [K04433; EC 2.7.12.2]
  ZFP36 (116480712): mRNA decay activator protein ZFP36 [K15308]
  IL6 (116813186): interleukin-6 isoform X1 [K05405]
  CSF2 (116470324): granulocyte-macrophage colony-stimulating factor [K05427]
  CCR3 (116473551): C-C chemokine receptor type 3 isoform X1 [K04178]
  CCR5 (116472337): C-C chemokine receptor type 5 [K04180]
  CCR1 (116473553): C-C chemokine receptor type 1 [K04176]
  CCR4 (116472356): C-C chemokine receptor type 4 [K04179]
  CCR8 (116473640): C-C chemokine receptor type 8 [K04183]
  FAS (116457822): tumor necrosis factor receptor superfamily member 6 isoform X2 [K04390]
  FADD (116469121): FAS-associated death domain protein [K02373]
  CASP8 (116810454): caspase-8 isoform X1 [K04398; EC 3.4.22.61]
  BID (116459453): BH3-interacting domain death agonist [K04726]
  BAX (116478225): apoptosis regulator BAX isoform X3 [K02159]
  BAK1 (116459971): bcl-2 homologous antagonist/killer isoform X1 [K14021]
  116813623: LOW QUALITY PROTEIN: bcl-2 homologous antagonist/killer-like [K14021]
  116476907: cytochrome c [K08738]
  116809676: cytochrome c [K08738]
  116811446: cytochrome c [K08738]
  116471160: cytochrome c [K08738]
  116812987: cytochrome c [K08738]
  CASP9 (116812958): caspase-9 isoform X1 [K04399; EC 3.4.22.62]
  CASP3 (116466067): caspase-3 isoform X1 [K02187; EC 3.4.22.56]
  TRADD (116471376): tumor necrosis factor receptor type 1-associated DEATH domain protein isoform X1 [K03171]
  TRAF2 (116475877): TNF receptor-associated factor 2 isoform X3 [K03173; EC 2.3.2.27]
  CHUK (116485121): inhibitor of nuclear factor kappa-B kinase subunit alpha isoform X1 [K04467; EC 2.7.11.10]
  IKBKB (116461632): inhibitor of nuclear factor kappa-B kinase subunit beta isoform X1 [K07209; EC 2.7.11.10]
  IKBKG (116464818): NF-kappa-B essential modulator isoform X2 [K07210]
  NFKBIA (116484638): NF-kappa-B inhibitor alpha [K04734]
  NFKB1 (116483343): nuclear factor NF-kappa-B p105 subunit isoform X1 [K02580]
  RELA (116469011): transcription factor p65 isoform X1 [K04735]
  TP53 (116459052): cellular tumor antigen p53 [K04451]
  CDKN1A (116460475): cyclin-dependent kinase inhibitor 1 isoform X1 [K06625]
  CDK4 (116480850): cyclin-dependent kinase 4 [K02089; EC 2.7.11.22]
  CDK6 (116814109): cyclin-dependent kinase 6 isoform X1 [K02091; EC 2.7.11.22]
  RB1 (116467261): retinoblastoma-associated protein isoform X1 [K06618]
  E2F1 (116461337): transcription factor E2F1 [K17454]
  E2F2 (116813063): transcription factor E2F2 isoform X1 [K09389]
  E2F3 (116459750): transcription factor E2F3 isoform X2 [K06620]
  116459773: saoe class I histocompatibility antigen, A alpha chain-like [K06751]
  116460053: patr class I histocompatibility antigen, A-126 alpha chain [K06751]
  116460055: patr class I histocompatibility antigen, alpha chain E isoform X1 [K06751]
  116460058: patr class I histocompatibility antigen, CH28 alpha chain [K06751]
  116460103: class I histocompatibility antigen, Gogo-B*0102 alpha chain isoform X1 [K06751]
  IFNGR1 (116472865): interferon gamma receptor 1 isoform X1 [K05132]
  ICAM1 (116478438): intercellular adhesion molecule 1 [K06490]
  CD86 (116466874): T-lymphocyte activation antigen CD86 isoform X1 [K05413]
  MICB (116460109): MHC class I polypeptide-related sequence B [K07985]
  CLEC2B (116472227): C-type lectin domain family 2 member B [K10071]
  UBC (116477709): LOW QUALITY PROTEIN: polyubiquitin-C [K02927]
  116484892: ubiquitin-ribosomal protein eL40 fusion protein-like [K02927]
  UBA52 (116478712): ubiquitin-ribosomal protein eL40 fusion protein [K02927]
  116471270: ubiquitin-ribosomal protein eL40 fusion protein-like [K02927]
  RPS27A (116483828): ubiquitin-40S ribosomal protein S27a [K02977]
  116460223: ubiquitin-ribosomal protein eS31 fusion protein-like [K02977]
  116460384: ubiquitin-ribosomal protein eS31 fusion protein-like [K02977]
  116475790: ubiquitin-ribosomal protein eS31 fusion protein-like [K02977]
  116481186: ubiquitin-ribosomal protein eS31 fusion protein [K02977]
  BECN1 (116474889): beclin-1 isoform X1 [K08334]
  BECN2 (116457644): beclin-2 [K08334]
  ATG14 (116484834): beclin 1-associated autophagy-related key regulator [K17889]
  PIK3C3 (116468590): phosphatidylinositol 3-kinase catalytic subunit type 3 isoform X1 [K00914; EC 2.7.1.137]
  ATG3 (116466953): ubiquitin-like-conjugating enzyme ATG3 [K08343]
  116459062: microtubule-associated proteins 1A/1B light chain 3B [K10435]
  MAP1LC3B (116470731): microtubule-associated proteins 1A/1B light chain 3B isoform X1 [K10435]
  MAP1LC3A (116461498): microtubule-associated proteins 1A/1B light chain 3A [K10435]
  116479655: microtubule-associated proteins 1A/1B light chain 3B-like [K10435]
  MAP1LC3C (116457645): microtubule-associated proteins 1A/1B light chain 3C [K10435]
  GNB1 (116812793): guanine nucleotide-binding protein G(I)/G(S)/G(T) subunit beta-1 [K04536]
  116463853: guanine nucleotide-binding protein G(I)/G(S)/G(T) subunit beta-2 isoform X1 [K04537]
  116463857: guanine nucleotide-binding protein G(I)/G(S)/G(T) subunit beta-2 isoform X1 [K04537]
  GNB3 (116472600): guanine nucleotide-binding protein G(I)/G(S)/G(T) subunit beta-3 [K07825]
  GNB5 (116481481): guanine nucleotide-binding protein subunit beta-5 [K04539]
  GNG2 (116484566): guanine nucleotide-binding protein G(I)/G(S)/G(O) subunit gamma-2 isoform X3 [K07826]
  GNG3 (116468899): guanine nucleotide-binding protein G(I)/G(S)/G(O) subunit gamma-3 [K04540]
  GNG4 (116457634): guanine nucleotide-binding protein G(I)/G(S)/G(O) subunit gamma-4 [K04541]
  116476763: guanine nucleotide-binding protein G(I)/G(S)/G(O) subunit gamma-5 [K04542]
  116457866: guanine nucleotide-binding protein G(I)/G(S)/G(O) subunit gamma-5-like [K04542]
  GNG5 (116469841): guanine nucleotide-binding protein G(I)/G(S)/G(O) subunit gamma-5 [K04542]
  GNG5B (116811956): guanine nucleotide-binding protein G(I)/G(S)/G(O) subunit gamma-5B [K04542]
  116477213: guanine nucleotide-binding protein G(I)/G(S)/G(O) subunit gamma-5-like [K04542]
  GNG7 (116483152): guanine nucleotide-binding protein G(I)/G(S)/G(O) subunit gamma-7 [K04543]
  GNG8 (116478306): guanine nucleotide-binding protein G(I)/G(S)/G(O) subunit gamma-8 isoform X1 [K04544]
  GNG10 (116475542): guanine nucleotide-binding protein G(I)/G(S)/G(O) subunit gamma-10 [K04545]
  GNG11 (116814102): guanine nucleotide-binding protein G(I)/G(S)/G(O) subunit gamma-11 [K04546]
  GNG12 (116469917): guanine nucleotide-binding protein G(I)/G(S)/G(O) subunit gamma-12 [K04347]
  GNG13 (116462301): guanine nucleotide-binding protein G(I)/G(S)/G(O) subunit gamma-13 [K04547]
  GNGT1 (116814103): guanine nucleotide-binding protein G(T) subunit gamma-T1 [K04548]
  GNGT2 (116474673): guanine nucleotide-binding protein G(I)/G(S)/G(O) subunit gamma-T2 [K04549]
  HRAS (116466571): GTPase HRas isoform X3 [K02833]
  KRAS (116472788): GTPase KRas isoform X1 [K07827]
  NRAS (116469568): GTPase NRas [K07828]
  RAF1 (116466754): RAF proto-oncogene serine/threonine-protein kinase isoform X1 [K04366; EC 2.7.11.1]
  MAP2K1 (116482295): dual specificity mitogen-activated protein kinase kinase 1 [K04368; EC 2.7.12.2]
  116814342: dual specificity mitogen-activated protein kinase kinase 2-like [K04369; EC 2.7.12.2]
  MAP2K2 (116483548): dual specificity mitogen-activated protein kinase kinase 2 [K04369; EC 2.7.12.2]
  MAPK1 (116459126): mitogen-activated protein kinase 1 [K04371; EC 2.7.11.24]
  MAPK3 (116470222): mitogen-activated protein kinase 3 [K04371; EC 2.7.11.24]
  HIF1A (116456139): hypoxia-inducible factor 1-alpha isoform X1 [K08268]
  JUN (116457363): transcription factor Jun [K04448]
  FOS (116456218): protein c-Fos [K04379]
  PIK3CG (116814224): phosphatidylinositol 4,5-bisphosphate 3-kinase catalytic subunit gamma isoform isoform X1 [K21289; EC 2.7.1.153]
  PIK3R5 (116458584): phosphoinositide 3-kinase regulatory subunit 5 isoform X1 [K21290]
  PIK3R6 (116458845): phosphoinositide 3-kinase regulatory subunit 6 isoform X1 [K21290]
  PIK3CB (116462105): phosphatidylinositol 4,5-bisphosphate 3-kinase catalytic subunit beta isoform isoform X1 [K00922; EC 2.7.1.153]
  PIK3CD (116812889): phosphatidylinositol 4,5-bisphosphate 3-kinase catalytic subunit delta isoform isoform X1 [K00922; EC 2.7.1.153]
  PIK3CA (116481263): phosphatidylinositol 4,5-bisphosphate 3-kinase catalytic subunit alpha isoform isoform X1 [K00922; EC 2.7.1.153]
  PIK3R2 (116478691): phosphatidylinositol 3-kinase regulatory subunit beta [K02649]
  PIK3R1 (116462749): phosphatidylinositol 3-kinase regulatory subunit alpha isoform X1 [K02649]
  PIK3R3 (116473104): phosphatidylinositol 3-kinase regulatory subunit gamma isoform X2 [K02649]
  AKT3 (116457903): RAC-gamma serine/threonine-protein kinase isoform X1 [K04456; EC 2.7.11.1]
  AKT1 (116485139): RAC-alpha serine/threonine-protein kinase isoform X1 [K04456; EC 2.7.11.1]
  AKT2 (116480683): RAC-beta serine/threonine-protein kinase [K04456; EC 2.7.11.1]
  MTOR (116812918): serine/threonine-protein kinase mTOR isoform X1 [K07203; EC 2.7.11.1]
  PREX1 (116461374): phosphatidylinositol 3,4,5-trisphosphate-dependent Rac exchanger 1 protein isoform X1 [K12365]
  116480287: ras-related C3 botulinum toxin substrate 1-like [K04392]
  RAC1 (116810870): ras-related C3 botulinum toxin substrate 1 [K04392]
  MAPK8 (116460769): mitogen-activated protein kinase 8 isoform X1 [K04440; EC 2.7.11.24]
  MAPK9 (116471970): mitogen-activated protein kinase 9 isoform X1 [K04440; EC 2.7.11.24]
  MAPK10 (116463128): mitogen-activated protein kinase 10 isoform X1 [K04440; EC 2.7.11.24]
  CD200R1L (116467420): LOW QUALITY PROTEIN: cell surface glycoprotein CD200 receptor 2 [K21668]
  CD200R1 (116466949): cell surface glycoprotein CD200 receptor 1 [K21668]
  SYK (116475231): tyrosine-protein kinase SYK isoform X1 [K05855; EC 2.7.10.2]
  SRC (116461023): proto-oncogene tyrosine-protein kinase Src isoform X1 [K05704; EC 2.7.10.2]
  HCK (116461143): tyrosine-protein kinase HCK isoform X1 [K08893; EC 2.7.10.2]
  LYN (116813281): tyrosine-protein kinase Lyn isoform X3 [K05854; EC 2.7.10.2]
  MAP2K4 (116459332): dual specificity mitogen-activated protein kinase kinase 4 isoform X2 [K04430; EC 2.7.12.2]
  MAP2K7 (116478375): dual specificity mitogen-activated protein kinase kinase 7 isoform X1 [K04431; EC 2.7.12.2]
  PLCG2 (116470775): 1-phosphatidylinositol 4,5-bisphosphate phosphodiesterase gamma-2 isoform X1 [K05859; EC 3.1.4.11]
  PLCG1 (116461010): 1-phosphatidylinositol 4,5-bisphosphate phosphodiesterase gamma-1 isoform X1 [K01116; EC 3.1.4.11]
  ITPR1 (116466681): inositol 1,4,5-trisphosphate receptor type 1 isoform X1 [K04958]
  ITPR2 (116472793): inositol 1,4,5-trisphosphate receptor type 2 [K04959]
  ITPR3 (116459671): inositol 1,4,5-trisphosphate receptor type 3 isoform X1 [K04960]
  116467516: uncharacterized protein LOC116467516 [K02183]
  CALM1 (116485193): calmodulin-1 isoform X2 [K02183]
  CALM3 (116478308): calmodulin-3 [K02183]
  CALML4 (116482339): calmodulin-like protein 4 isoform X1 [K02183]
  CALML6 (116813883): calmodulin-like protein 6 [K02183]
  CALM2 (116483146): calmodulin-2 isoform X1 [K02183]
  116466871: calmodulin-1-like [K02183]
  CALML5 (116474613): calmodulin-like protein 5 [K02183]
  CALML3 (116474621): calmodulin-like protein 3 [K02183]
  PPP3CA (116483814): protein phosphatase 3 catalytic subunit alpha isoform X1 [K04348; EC 3.1.3.16]
  PPP3CB (116459475): serine/threonine-protein phosphatase 2B catalytic subunit beta isoform isoform X1 [K04348; EC 3.1.3.16]
  PPP3CC (116461844): serine/threonine-protein phosphatase 2B catalytic subunit gamma isoform isoform X1 [K04348; EC 3.1.3.16]
  PPP3R1 (116483520): calcineurin subunit B type 1 isoform X2 [K06268]
  PPP3R2 (116475348): calcineurin subunit B type 2 [K06268]
  NFATC1 (116468452): nuclear factor of activated T-cells, cytoplasmic 1 isoform X1 [K04446]
  NFATC2 (116461045): nuclear factor of activated T-cells, cytoplasmic 2 isoform X1 [K17332]
  NFATC3 (116471414): nuclear factor of activated T-cells, cytoplasmic 3 isoform X2 [K17333]
  NFATC4 (116484619): nuclear factor of activated T-cells, cytoplasmic 4 isoform X2 [K17334]
  CXCL8 (116467002): interleukin-8 [K10030]
  PTGS2 (116457725): prostaglandin G/H synthase 2 [K11987; EC 1.14.99.1]
  116466971: C-X-C motif chemokine 1/2/3 [K05505]
  116475080: C-X-C motif chemokine 1/2/3 [K05505]
  CXCL1 (116475085): growth-regulated alpha protein [K05505]
  RCAN1 (116481465): calcipressin-1 isoform X1 [K17901]
  FGF2 (116463600): fibroblast growth factor 2 [K18497]
  VEGFA (116459737): vascular endothelial growth factor A, long form isoform X1 [K05448]
  PDGFB (116458711): platelet-derived growth factor subunit B [K17386]
  ANGPT2 (116473842): angiopoietin-2 isoform X1 [K05466]
  IL6ST (116463892): interleukin-6 receptor subunit beta isoform X1 [K05060]
  JAK2 (116458453): tyrosine-protein kinase JAK2 [K04447; EC 2.7.10.2]
  STAT3 (116474863): signal transducer and activator of transcription 3 isoform X1 [K04692]
  GSK3B (116466895): glycogen synthase kinase-3 beta isoform X1 [K03083; EC 2.7.11.26]
  CTNNB1 (116473623): catenin beta-1 isoform X1 [K02105]
  TCF7 (116471505): LOW QUALITY PROTEIN: transcription factor 7 [K02620]
  TCF7L1 (116483590): transcription factor 7-like 1 isoform X2 [K04490]
  TCF7L2 (116483446): transcription factor 7-like 2 isoform X12 [K04491]
  LEF1 (116479176): lymphoid enhancer-binding factor 1 isoform X1 [K04492]
  CREB1 (116810385): cyclic AMP-responsive element-binding protein 1 isoform X3 [K05870]
  CCND1 (116469117): G1/S-specific cyclin-D1 [K04503]
  MYC (116813588): myc proto-oncogene protein [K04377]

## Compounds on the reference map, across all species
Calcium cation; Diacylglycerol; Phosphatidylethanolamine; D-myo-Inositol 1,4,5-trisphosphate; Phosphatidylinositol-3,4,5-trisphosphate

The pathway described above: Kaposi sarcoma-associated herpesvirus infection - Hylobates moloch (silvery gibbon)
KEGG pathway hmh05167
Class: Human Diseases > Infectious disease: viral

Kaposi sarcoma-associated herpesvirus (KSHV), also known as human herpesvirus 8 (HHV-8), is the most recently identified human tumor virus, and is associated with the pathogenesis of Kaposi's sarcoma (KS), primary effusion lymphoma (PEL), and Multicentric Castleman's disease (MCD). Like all other herpesviruses, KSHV displays two modes of life cycle, latency and lytic replication, which are characterized by the patterns of viral gene expression. Genes expressed in latency (LANA, v-cyclin, v-FLIP, Kaposins A, B and C and viral miRNAs) are mainly thought to facilitate the establishment of life long latency in its host and survival against the host innate, and adaptive immune surveillance mechanisms. Among the viral proteins shown to be expressed during lytic replication are potent signaling molecules such as vGPCR, vIL6, vIRFs, vCCLs, K1 and K15, which have been implicated experimentally in the angiogenic and inflammatory phenotype observed in KS lesions. Several of these latent viral and lytic proteins are known to transform host cells, linking KSHV with the development of severe human malignancies.

## Related pathways
  MAPK signaling pathway; NF-kappa B signaling pathway; Cell cycle; p53 signaling pathway; Autophagy - animal; Endocytosis; PI3K-Akt signaling pathway; Apoptosis; Wnt signaling pathway; Complement and coagulation cascades; Toll-like receptor signaling pathway; JAK-STAT signaling pathway; Natural killer cell mediated cytotoxicity; TNF signaling pathway
